Hydrogen sulfide biosynthesis in Virgibacillus phasianinus

Class: Sulfur metabolism. Proteins placed by automatic annotation (unreviewed entries).

Sub-pathway: sulfite from sulfate
Step 1 of 3: sulfate adenylyltransferase (EC 2.7.7.4). Genes: sat (CFK37_02080, A0A220TZ61), sat (CFK37_08360, A0A220U1Q8)
  sulfate + ATP + H(+) = adenosine 5'-phosphosulfate + diphosphate [RHEA:18133]
Step 2 of 3: adenylyl-sulfate kinase (EC 2.7.1.25). Genes: cysC (CFK37_02090, A0A220TZI1), cysC (CFK37_08375, A0A220U277)
  adenosine 5'-phosphosulfate + ATP = 3'-phosphoadenylyl sulfate + ADP + H(+) [RHEA:24152]

Sub-pathway: hydrogen sulfide from sulfite (NADPH route)
Step 1 of 1: assimilatory sulfite reductase (NADPH) (EC 1.8.1.2). Genes: cysI (CFK37_08370, A0A220U2M3)
  hydrogen sulfide + 3 NADP(+) + 3 H2O = sulfite + 3 NADPH + 4 H(+) [RHEA:13801]
